# Sulfur metabolism - Sulfitobacter indolifex
KEGG pathway sinl00920
Organism: Sulfitobacter indolifex (Prokaryotes > Bacteria > Alphaproteobacteria > Sulfitobacter)
Derived from the reference map by orthology, which does not show that the pathway is active here.
Class: Metabolism > Energy metabolism

[Cysteine biosynthesis, serine => cysteine (module M00021, complete in this genome)]
(1) L-Serine => O-Acetyl-L-serine. L-Serine + Acetyl-CoA <=> O-Acetyl-L-serine + CoA (R00586, EC 2.3.1.30). Catalysed by serine O-acetyltransferase: cysE (DSM14862_01824).
(2) O-Acetyl-L-serine + Hydrogen sulfide => L-Cysteine. O-Acetyl-L-serine + Hydrogen sulfide <=> L-Cysteine + Acetate (R00897, EC 2.5.1.47). Catalysed by cysteine synthase: cysK (DSM14862_01551), dcsD (DSM14862_02724).

[Dimethylsulfoniopropionate (DMSP) degradation, demethylation pathway, DMSP => methanethiol (module M00990, partly present)]
(1) S,S-Dimethyl-beta-propiothetin => 3-(Methylthio)propanoate. S,S-Dimethyl-beta-propiothetin + Tetrahydrofolate <=> 3-(Methylthio)propanoate + 5-Methyltetrahydrofolate (R10333, EC 2.1.1.269). Catalysed by dimethylsulfoniopropionate demethylase: dmdA (DSM14862_01560).
(2) 3-(Methylthio)propanoate => 3-(Methylthio)propanoyl-CoA. ATP + 3-(Methylthio)propanoate + CoA <=> AMP + Diphosphate + 3-(Methylthio)propanoyl-CoA (R10820, EC 6.2.1.44). Catalysed by 3-(methylthio)propionyl---CoA ligase: DSM14862_00734, dmdB (DSM14862_01432).
(3) 3-(Methylthio)propanoyl-CoA => 3-(Methylthio)acryloyl-CoA. 3-(Methylthio)propanoyl-CoA + Acceptor <=> 3-(Methylthio)acryloyl-CoA + Reduced acceptor (R11130, EC 1.3.99.41). Catalysed by 3-(methylsulfanyl)propanoyl-CoA dehydrogenase: dmdC_1 (DSM14862_00629), dmdC_2 (DSM14862_00743).
(4) 3-(Methylthio)acryloyl-CoA => Methanethiol + Acetaldehyde. Reaction R10936. No gene is listed for this step.

[Further reactions]
- Sulfate <=> Adenylyl sulfate. ATP + Sulfate <=> Diphosphate + Adenylyl sulfate (R00529, EC 2.7.7.4). Catalysed by sulfate adenylyltransferase: sat_cysC (DSM14862_00697).
- 3'-Phosphoadenylyl sulfate => Sulfite. Thioredoxin + 3'-Phosphoadenylyl sulfate <=> Thioredoxin disulfide + Sulfite + Adenosine 3',5'-bisphosphate (R02021, EC 1.8.4.8). Catalysed by phosphoadenosine phosphosulfate reductase: cysH (DSM14862_01213).
- Sulfite <=> Hydrogen sulfide. Hydrogen sulfide + 3 NADP+ + 3 H2O <=> Sulfite + 3 NADPH + 3 H+ (R00858, EC 1.8.1.2). Catalysed by sulfite reductase (NADPH) hemoprotein beta-component: sir (DSM14862_01214).
- Thiosulfate => Sulfate. Thiosulfate + 5 H2O + 8 Ferricytochrome c <=> 2 Sulfate + 8 Ferrocytochrome c + 10 H+ (R10151). Catalysed by L-cysteine S-thiosulfotransferase: soxA_1 (DSM14862_01881); L-cysteine S-thiosulfotransferase: DSM14862_01884; S-sulfosulfanyl-L-cysteine sulfohydrolase: mggB (DSM14862_01880); sulfane dehydrogenase subunit SoxC: yedY (DSM14862_01879); sulfur-oxidizing protein SoxY: DSM14862_01883; sulfur-oxidizing protein SoxZ: DSM14862_01882; S-disulfanyl-L-cysteine oxidoreductase SoxD: DSM14862_01878.
- 3'-Phosphoadenylyl sulfate => Adenylyl sulfate. 3'-Phosphoadenylyl sulfate + H2O <=> Adenylyl sulfate + Orthophosphate (R00508, EC 3.1.3.7). Catalysed by 3'(2'), 5'-bisphosphate nucleotidase: cysQ (DSM14862_00020).
- O-Succinyl-L-homoserine + Hydrogen sulfide => Succinate + L-Homocysteine. O-Succinyl-L-homoserine + Hydrogen sulfide <=> L-Homocysteine + Succinate (R01288, EC 2.5.1.48, 2.5.1.-). Catalysed by cystathionine gamma-synthase: metB (DSM14862_02009); O-succinylhomoserine sulfhydrylase: metZ (DSM14862_01055).
- Sulfite => Sulfate. Sulfite + Quinone + H2O <=> Sulfate + Hydroquinone (R11487, EC 1.8.5.6). Catalysed by sulfite dehydrogenase (quinone) subunit SoeA: phsA (DSM14862_03109); sulfite dehydrogenase (quinone) subunit SoeB: ttrB (DSM14862_03110); sulfite dehydrogenase (quinone) subunit SoeC: DSM14862_03111.
- Thiosulfate => Sulfite. Thiosulfate + Cyanide ion <=> Sulfite + Thiocyanate (R01931, EC 2.8.1.1). Catalysed by thiosulfate/3-mercaptopyruvate sulfurtransferase: sseA (DSM14862_00332).
- L-Homoserine => O-Succinyl-L-homoserine. Succinyl-CoA + L-Homoserine <=> CoA + O-Succinyl-L-homoserine (R01777, EC 2.3.1.46). Catalysed by homoserine O-succinyltransferase/O-acetyltransferase: metAA (DSM14862_01370).

[Other genes on the map]
- tauA (DSM14862_01482): Taurine-binding periplasmic protein [K15551]
- ssuC_1 (DSM14862_01484): Putative aliphatic sulfonates transport permease protein SsuC [K15552]
- tauB_1 (DSM14862_01483): Taurine import ATP-binding protein TauB [K10831; EC 7.6.2.7]

[Modules complete in this genome]
- Cysteine biosynthesis, serine => cysteine (M00021)
- Sulfur oxidation, SOX system, thiosulfate => sulfate (M00595)
